DUMP biosynthesis in Nonomuraea polychroma

Class: Pyrimidine metabolism. Proteins placed by automatic annotation (unreviewed entries).

Sub-pathway: dUMP from dCTP
Step 1 of 1: dCTP deaminase (dUMP-forming) (EC 3.5.4.30). Genes: dcd (EDD27_9827, A0A438MMG2)
  dCTP + 2 H2O = dUMP + NH4(+) + diphosphate [RHEA:19205]

Sub-pathway: dUMP from dCTP (dUTP route)
Step 2 of 2: dUTP diphosphatase (EC 3.6.1.23). Genes: dut (EDD27_5857, A0A438MC07)
  dUTP + H2O = dUMP + diphosphate + H(+) [RHEA:10248]
